Organism: Methylovorus glucosotrophus SIP3-4. Proteins placed by automatic annotation (unreviewed entries).

Sub-pathway: formate from formaldehyde (H(4)MPT route)
Step 3 of 5: methenyltetrahydromethanopterin cyclohydrolase (EC 3.5.4.27). Genes: mch (Msip34_1502, C6XDX2)
  5,10-methenyl-5,6,7,8-tetrahydromethanopterin + H2O = N(5)-formyl-5,6,7,8-tetrahydromethanopterin + H(+) [RHEA:19053]
Step 4 of 5: formylmethanofuran--tetrahydromethanopterin N-formyltransferase (EC 2.3.1.101). Genes: ffsA (Msip34_1508, C6XDX8)
  N-formylmethanofuran + 5,6,7,8-tetrahydromethanopterin + H(+) = N(5)-formyl-5,6,7,8-tetrahydromethanopterin + methanofuran [RHEA:18061]

Pathway: formaldehyde degradation (one-carbon metabolism) in Methylovorus glucosotrophus SIP3-4.
